One subsystem of EMBL GEMs Bacillus campisalis SA2 6, a genome-scale metabolic model of Bacillus campisalis SA2 6: 31 reactions and 39 genes.
The model file names no subsystems; reactions are grouped by the subsystem or pathway that their identifiers have in BiGG, VMH, KEGG or MetaCyc, so a group may be only a fragment of its pathway.

- N2-Acetyl-L-ornithine + H2O → Acetate + Ornithine in the cytosol. Acetylornithine deacetylase (EC 3.5.1.16), encoded by WP_046525214.1.
- 2-Oxoglutarate + Ornithine → L-Glutamate + L-Glutamate 5-semialdehyde in the cytosol. Ornithine transaminase (EC 2.6.1.13), encoded by WP_046526174.1.
- L-Glutamate 5-semialdehyde → 1-Pyrroline-5-carboxylate + H+ + H2O in the cytosol. L-glutamate 5-semialdehyde dehydratase (spontaneous), spontaneous (no gene).
- 1-Pyrroline-5-carboxylate + 2 H2O + NAD+ → L-Glutamate + H+ + NADH in the cytosol. 1-pyrroline-5-carboxylate dehydrogenase (EC 1.5.1.12), encoded by WP_046526173.1.
- Acetyl-CoA + L-Glutamate → N-Acetyl-L-glutamate + CoA + H+ in the cytosol. N-acetylglutamate synthase (EC 2.3.1.1), encoded by WP_046524827.1.
- N-Acetyl-L-glutamate + ATP → N-Acetyl-L-glutamyl 5-phosphate + ADP in the cytosol. Acetylglutamate kinase (EC 2.7.2.8), encoded by WP_046524828.1.
- N-Acetyl-L-glutamate 5-semialdehyde + NADP+ + Phosphate ⇌ N-Acetyl-L-glutamyl 5-phosphate + H+ + NADPH in the cytosol. N-acetyl-g-glutamyl-phosphate reductase (EC 1.2.1.38), encoded by WP_046524826.1.
- N2-Acetyl-L-ornithine + 2-Oxoglutarate ⇌ N-Acetyl-L-glutamate 5-semialdehyde + L-Glutamate in the cytosol. Acetylornithine transaminase (EC 2.6.1.11), encoded by WP_046524829.1.
- N-Acetyl-L-glutamate 5-semialdehyde + H2O → Acetate + L-Glutamate 5-semialdehyde in the cytosol. N-acetylornithine deacetylase, encoded by WP_046525214.1.
- ATP + L-Glutamate → ADP + L-Glutamate 5-phosphate in the cytosol. Glutamate 5-kinase (EC 2.7.2.11), encoded by WP_046523992.1 or WP_046524028.1.
- L-Glutamate 5-phosphate + H+ + NADPH → L-Glutamate 5-semialdehyde + NADP+ + Phosphate in the cytosol. Glutamate-5-semialdehyde dehydrogenase (EC 1.2.1.41), encoded by WP_046523993.1 or WP_046524029.1.
- L-Glutamate + 2-keto-4-methylthiobutyrate → 2-Oxoglutarate + L-Methionine in the cytosol. 2-keto-4-methylthiobutyrate transamination (EC 2.6.1.5, 2.6.1.57), encoded by WP_046525708.1.
- 4-Aminobutanoate + 2-Oxoglutarate → L-Glutamate + Succinic semialdehyde in the cytosol. 4-aminobutyrate transaminase (EC 2.6.1.19), encoded by WP_046525269.1.
- H2O + NAD+ + Succinic semialdehyde → 2 H+ + NADH + Succinate in the cytosol. Succinate-semialdehyde dehydrogenase (NAD) (EC 1.2.1.24), encoded by WP_046523151.1 or WP_046524509.1.
- H2O + NADP+ + Succinic semialdehyde → 2 H+ + NADPH + Succinate in the cytosol. Succinate-semialdehyde dehydrogenase (NADP) (EC 1.2.1.79), encoded by WP_046523151.1.
- 2-Oxoglutarate + Putrescine → 4-Aminobutanal + L-Glutamate in the cytosol. Putrescine Transaminase (EC 2.6.1.82), encoded by WP_046525269.1.
- 4-Aminobutanal + H2O + NAD+ → 4-Aminobutanoate + 2 H+ + NADH in the cytosol. Aminobutyraldehyde dehydrogenase (EC 1.2.1.3), encoded by WP_046523938.1 or WP_046525502.1 or WP_046525994.1.
- 1-Pyrroline-5-carboxylate + 2 H+ + NADPH → NADP+ + L-Proline in the cytosol. Pyrroline-5-carboxylate reductase (EC 1.5.1.2), encoded by WP_046524027.1 or WP_046525528.1 or WP_046526280.1 or WP_046526421.1.
- 1-Pyrroline-5-carboxylate + 2 H+ + NADH → NAD+ + L-Proline in the cytosol. Pyrroline-5-carboxylate reductase(nadh) (EC 1.5.99.8), encoded by WP_046525528.1.
- S-Adenosyl-L-methionine + H+ → S-Adenosylmethioninamine + CO2 in the cytosol. Adenosylmethionine decarboxylase (EC 4.1.1.50), encoded by WP_046523427.1 or WP_046525626.1.
- S-Adenosylmethioninamine + Putrescine → 5-Methylthioadenosine + H+ + Spermidine in the cytosol. Spermidine synthase (EC 2.5.1.16), encoded by WP_046523802.1.
- 5-Methylthioadenosine + H2O → 5-Methylthio-D-ribose + Adenine in the cytosol. Methylthioadenosine nucleosidase (EC 3.2.2.9), encoded by WP_046526268.1.
- 5-Methylthio-D-ribose + ATP → ADP + H+ + 5-Methylthio-5-deoxy-D-ribose 1-phosphate in the cytosol. 5-methylthioribose kinase (EC 2.7.1.100), encoded by WP_046524727.1.
- 5-Methylthio-5-deoxy-D-ribose 1-phosphate ⇌ 5-Methylthio-5-deoxy-D-ribulose 1-phosphate in the cytosol. 5-methylthioribose-1-phosphate isomerase (EC 5.3.1.23), encoded by WP_046524666.1.
- 5-Methylthio-5-deoxy-D-ribulose 1-phosphate → H2O + 2,3-diketo-5-methylthio-1-phosphopentane in the cytosol. 5-Methylthio-5-deoxy-D-ribulose 1-phosphate dehydratase (EC 4.2.1.109), encoded by WP_046524663.1.
- H2O + L-Prolinylglycine → Glycine + L-Proline in the cytosol. Aminopeptidase (pro-gly), encoded by WP_046522359.1 or WP_046526415.1.
- L-Aspartate + ATP + L-Citrulline → AMP + N(omega)-(L-Arginino)succinate + H+ + Diphosphate in the cytosol. Argininosuccinate synthase (EC 6.3.4.5), encoded by WP_046523463.1.
- N(omega)-(L-Arginino)succinate ⇌ L-Arginine + Fumarate in the cytosol. Argininosuccinate lyase (EC 4.3.2.1), encoded by WP_046523462.1.
- L-Arginine + H+ → Agmatine + CO2 in the cytosol. Arginine decarboxylase (EC 4.1.1.19), encoded by WP_046522296.1.
- Agmatine + H2O → Putrescine + Urea in the cytosol. Agmatinase (EC 3.5.3.11), encoded by WP_046523801.1.
- 2 ATP + L-Glutamine + H2O + Bicarbonate → 2 ADP + Carbamoyl phosphate + L-Glutamate + 2 H+ + Phosphate in the cytosol. Carbamoyl-phosphate synthase (glutamine-hydrolysing) (EC 6.3.5.5), encoded by (WP_046522200.1 and WP_046522201.1) or (WP_046524830.1 and WP_046524831.1).

Subsystem: Arginine and proline metabolism